Organism: Tsukamurella sputi. Proteins placed by automatic annotation (unreviewed entries).

Other members. Genes: lspA (FK268_11095, A0A5C5RMH9), lspA (FK268_00725, A0A5C5RUJ8)

Pathway: lipoprotein biosynthesis (signal peptide cleavage) (protein modification) in Tsukamurella sputi.
